UMP biosynthesis via de novo pathway in Thermomonospora cellulosilytica

Class: Pyrimidine metabolism. Proteins placed by automatic annotation (unreviewed entries).

Sub-pathway: (S)-dihydroorotate from bicarbonate
Step 1 of 3: carbamoyl-phosphate synthase (glutamine-hydrolyzing) (EC 6.3.5.5); glutaminase (EC 3.5.1.2). Genes: carA (HNR21_005489, A0A7W3N378)
  hydrogencarbonate + L-glutamine + 2 ATP + H2O = carbamoyl phosphate + L-glutamate + 2 ADP + phosphate + 2 H(+) [RHEA:18633]
  L-glutamine + H2O = L-glutamate + NH4(+) [RHEA:15889]
Step 1 of 3: carbamoyl-phosphate synthase (glutamine-hydrolyzing) (EC 6.3.5.5); carbamoyl-phosphate synthase (ammonia) (EC 6.3.4.16). Genes: carB (HNR21_005488, A0A7W3N2Y7)
  hydrogencarbonate + L-glutamine + 2 ATP + H2O = carbamoyl phosphate + L-glutamate + 2 ADP + phosphate + 2 H(+) [RHEA:18633]
  hydrogencarbonate + NH4(+) + 2 ATP = carbamoyl phosphate + 2 ADP + phosphate + 2 H(+) [RHEA:18029]
Step 2 of 3: aspartate carbamoyltransferase (EC 2.1.3.2). Genes: pyrB (HNR21_005491, A0A7W3N2Z5)
  carbamoyl phosphate + L-aspartate = N-carbamoyl-L-aspartate + phosphate + H(+) [RHEA:20013]
Step 3 of 3: dihydroorotase (EC 3.5.2.3). Genes: pyrC (HNR21_005490, A0A7W3N2Y6)
  (S)-dihydroorotate + H2O = N-carbamoyl-L-aspartate + H(+) [RHEA:24296]

Sub-pathway: orotate from (S)-dihydroorotate (quinone route)
Step 1 of 1: dihydroorotate dehydrogenase (quinone) (EC 1.3.5.2). Genes: pyrD (HNR21_001431, A0A7W3R7I2)
  (S)-dihydroorotate + a quinone = orotate + a quinol [RHEA:30187]

Sub-pathway: UMP from orotate
Step 1 of 2: orotate phosphoribosyltransferase (EC 2.4.2.10). Genes: pyrE (HNR21_001310, A0A7W3R6Q2)
  orotidine 5'-phosphate + diphosphate = orotate + 5-phospho-alpha-D-ribose 1-diphosphate [RHEA:10380]
Step 2 of 2: orotidine-5'-phosphate decarboxylase (EC 4.1.1.23). Genes: pyrF (HNR21_005485, A0A7W3N343)
  orotidine 5'-phosphate + H(+) = UMP + CO2 [RHEA:11596]

Not placed at a step:
Member. Genes: pyrD (HNR21_005486, A0A7W3N331)
  (S)-dihydroorotate + A = orotate + AH2 [RHEA:18073]
